Ascorbate and aldarate metabolism - Pseudomonas germanica
KEGG pathway pgf00053
Organism: Pseudomonas germanica (Prokaryotes > Bacteria > other Gammaproteobacteria > Pseudomonas)
Genes are placed on KEGG's reference pathway by orthology. The organism may not use every step.
Only part of this genome's gene assignments is listed here.
Class: Metabolism > Carbohydrate metabolism

## Reactions
  UDP-glucuronate <=> UDP-D-galacturonate (R01385, EC 5.1.3.6). Catalysed by UDP-glucuronate 4-epimerase: J0G10_12145.
  D-Glucarate <=> 5-Dehydro-4-deoxy-D-glucarate. D-Glucarate <=> 5-Dehydro-4-deoxy-D-glucarate + H2O (R02752, EC 4.2.1.40). Catalysed by glucarate dehydratase: J0G10_13125, gudD (J0G10_19875).
  5-Dehydro-4-deoxy-D-glucarate <=> 2,5-Dioxopentanoate. 5-Dehydro-4-deoxy-D-glucarate <=> 2,5-Dioxopentanoate + H2O + CO2 (R02279, EC 4.2.1.41). Catalysed by 5-dehydro-4-deoxyglucarate dehydratase: kdgD (J0G10_05375).
  D-Glucarate <=> 2-Dehydro-3-deoxy-D-glucarate. D-Glucarate <=> 2-Dehydro-3-deoxy-D-glucarate + H2O (R08056, EC 4.2.1.40). Catalysed by glucarate dehydratase: J0G10_13125, gudD.
  D-Galactarate <=> 5-Dehydro-4-deoxy-D-glucarate. D-Galactarate <=> 5-Dehydro-4-deoxy-D-glucarate + H2O (R05608, EC 4.2.1.42). Catalysed by galactarate dehydratase: garD (J0G10_05390).

## Modules complete in this genome
  UDP-GlcA/GalA biosynthesis, UDP-Glc => UDP-GlcA => UDP-GalA (M00999)
